Pathway: Taurine and hypotaurine metabolism - Berryella intestinalis
KEGG pathway cbac00430
Organism: Berryella intestinalis (Prokaryotes > Bacteria > Actinomycetota > Berryella)
The steps and any description are KEGG's general ones. This genome's genes are matched to them by orthology.
Only part of this genome's gene assignments is listed here.
Class: Metabolism > Metabolism of other amino acids

## Phosphate acetyltransferase-acetate kinase pathway, acetyl-CoA => acetate (module M00579, complete in this genome)
1. Acetyl-CoA <=> Acetyl phosphate. Acetyl-CoA + Orthophosphate <=> CoA + Acetyl phosphate (R00230, EC 2.3.1.8). Catalysed by phosphate acetyltransferase: JI75_03665.
2. Acetyl phosphate <=> Acetate. ATP + Acetate <=> ADP + Acetyl phosphate (R00315, EC 2.7.2.1). Catalysed by acetate kinase: JI75_03660.

## Modules complete in this genome
- Phosphate acetyltransferase-acetate kinase pathway, acetyl-CoA => acetate (M00579)
